Glycosphingolipid biosynthesis - ganglio series - Lates calcarifer (barramundi perch)
KEGG pathway lcf00604
Organism: Lates calcarifer (barramundi perch) (Eukaryotes > Animals > Fishes > other Teleostei)
Derived from the reference map by orthology, which does not show that the pathway is active here.
Class: Metabolism > Glycan biosynthesis and metabolism

[Glycosphingolipid biosynthesis, ganglio series, LacCer => GT3 (module M00069, complete in this genome)]
1. Lactosylceramide => GM3. CMP-N-acetylneuraminate + Lactosylceramide <=> CMP + GM3 (R05937, EC 2.4.3.9). Catalysed by lactosylceramide alpha-2,3-sialyltransferase (sialyltransferase 9): st3gal5 (108901518).
2. GM3 => GD3. CMP-N-acetylneuraminate + GM3 <=> CMP + GD3 (R05940, EC 2.4.3.8). Catalysed by alpha-N-acetylneuraminate alpha-2,8-sialyltransferase (sialyltransferase 8A): st8sia1 (108879661).
3. GD3 => GT3. CMP-N-acetylneuraminate + GD3 <=> CMP + GT3 (R05947, EC 2.4.3.8). Catalysed by alpha-N-acetyl-neuraminate alpha-2,8-sialyltransferase (sialyltransferase 8E): st8sia5 (108874035); alpha-N-acetylneuraminate alpha-2,8-sialyltransferase (sialyltransferase 8A): st8sia1.

[Further reactions]
- Lactosylceramide => GA2. UDP-N-acetyl-D-galactosamine + Lactosylceramide <=> UDP + GA2 (R05938, EC 2.4.1.92). Catalysed by (N-Acetylneuraminyl)-galactosylglucosylceramide N-acetylgalactosaminyltransferase: b4galnt1a (108876488), b4galnt1b (108881464).
- GA2 => Asialo-GM1. UDP-D-galactose + GA2 <=> UDP + Asialo-GM1 (R05956, EC 2.4.1.62). Catalysed by ganglioside galactosyltransferase: b3galt4 (108898093).
- Asialo-GM1 => GM1b. CMP-N-acetylneuraminate + Asialo-GM1 <=> CMP + GM1b (R05957, EC 2.4.3.2). Catalysed by beta-galactoside alpha-2,3-sialyltransferase (sialyltransferase 4A): 108900349; beta-galactoside alpha-2,3-sialyltransferase (sialyltransferase 4B): st3gal2 (108901844).
- GM1b => GD1c. CMP-N-acetylneuraminate + GM1b <=> CMP + GD1c (R05958). Catalysed by alpha-N-acetyl-neuraminate alpha-2,8-sialyltransferase (sialyltransferase 8E): st8sia5.
- GM1b => GD1a. CMP-N-acetylneuraminate + GM1b <=> CMP + GD1a (R05959, EC 2.4.3.7). Catalysed by N-acetylgalactosaminide alpha-2,6-sialyltransferase (sialyltransferase 7C): st6galnac3 (108884275); N-acetylgalactosaminide alpha-2,6-sialyltransferase (sialyltransferase 7D): st6galnac4 (108874088), 108891392; N-acetylgalactosaminide alpha-2,6-sialyltransferase (sialyltransferase 7E): st6galnac5b (108877364), st6galnac5a (108884270); N-acetylgalactosaminide alpha-2,6-sialyltransferase (sialyltransferase 7F): st6galnac6 (108874087), 108891391.
- GM3 => GM2. UDP-N-acetyl-D-galactosamine + GM3 <=> UDP + GM2 (R05939, EC 2.4.1.92). Catalysed by (N-Acetylneuraminyl)-galactosylglucosylceramide N-acetylgalactosaminyltransferase: b4galnt1a, b4galnt1b.
- GM2 => GM1. UDP-D-galactose + GM2 <=> UDP + GM1 (R05941, EC 2.4.1.62). Catalysed by ganglioside galactosyltransferase: b3galt4.
- GM1 => GD1a. CMP-N-acetylneuraminate + GM1 <=> CMP + GD1a (R05942, EC 2.4.3.2). Catalysed by beta-galactoside alpha-2,3-sialyltransferase (sialyltransferase 4A): 108900349; beta-galactoside alpha-2,3-sialyltransferase (sialyltransferase 4B): st3gal2.
- GD1a => GT1a. CMP-N-acetylneuraminate + GD1a <=> CMP + GT1a (R05943, EC 2.4.3.-). Catalysed by alpha-N-acetyl-neuraminate alpha-2,8-sialyltransferase (sialyltransferase 8E): st8sia5.
- GD1a => GT1aalpha. CMP-N-acetylneuraminate + GD1a <=> CMP + GT1aalpha (R05945). Catalysed by N-acetylgalactosaminide alpha-2,6-sialyltransferase (sialyltransferase 7F): st6galnac6, 108891391.
- GM1 => GM2. GM1 + H2O <=> GM2 + D-Galactose (R06010, EC 3.2.1.23). Catalysed by beta-galactosidase: glb1 (108896517).
- GM2 => GM3. GM2 + H2O <=> GM3 + N-Acetyl-D-galactosamine (R06004, EC 3.2.1.52). Catalysed by hexosaminidase: hexb (108881245), hexa (108886290).
- GD3 => GD2. UDP-N-acetyl-D-galactosamine + GD3 <=> UDP + GD2 (R05946, EC 2.4.1.92). Catalysed by (N-Acetylneuraminyl)-galactosylglucosylceramide N-acetylgalactosaminyltransferase: b4galnt1a, b4galnt1b.
- GD2 => GD1b. UDP-D-galactose + GD2 <=> UDP + GD1b (R05948, EC 2.4.1.62). Catalysed by ganglioside galactosyltransferase: b3galt4.
- GD1b => GT1b. CMP-N-acetylneuraminate + GD1b <=> CMP + GT1b (R05949, EC 2.4.3.2). Catalysed by beta-galactoside alpha-2,3-sialyltransferase (sialyltransferase 4A): 108900349; beta-galactoside alpha-2,3-sialyltransferase (sialyltransferase 4B): st3gal2.
- GT1b => GQ1b. CMP-N-acetylneuraminate + GT1b <=> CMP + GQ1b (R05950, EC 2.4.99.-). Catalysed by alpha-N-acetyl-neuraminate alpha-2,8-sialyltransferase (sialyltransferase 8E): st8sia5.
- GT1b => GQ1balpha. CMP-N-acetylneuraminate + GT1b <=> CMP + GQ1balpha (R05951). Catalysed by N-acetylgalactosaminide alpha-2,6-sialyltransferase (sialyltransferase 7F): st6galnac6, 108891391.
- GT3 => GT2. UDP-N-acetyl-D-galactosamine + GT3 <=> UDP + GT2 (R05952, EC 2.4.1.92). Catalysed by (N-Acetylneuraminyl)-galactosylglucosylceramide N-acetylgalactosaminyltransferase: b4galnt1a, b4galnt1b.
- GT2 => GT1c. UDP-D-galactose + GT2 <=> UDP + GT1c (R05953, EC 2.4.1.62). Catalysed by ganglioside galactosyltransferase: b3galt4.

[Other genes on the map]
- slc33a1 (108873769): acetyl-coenzyme A transporter 1 [K03372; EC 2.3.1.-]

[Modules complete in this genome]
- Glycosphingolipid biosynthesis, ganglio series, LacCer => GT3 (M00069)
